Terpenoid backbone biosynthesis - Thauera sp. GDN1
KEGG pathway thag00900
Organism: Thauera sp. GDN1 (Prokaryotes > Bacteria > Betaproteobacteria > Thauera)
Genes are placed on KEGG's reference pathway by orthology. The organism may not use every step.
Only part of this genome's gene assignments is listed here.
Class: Metabolism > Metabolism of terpenoids and polyketides

Terpenoids, also known as isoprenoids, are a large class of natural products consisting of isoprene (C5) units. There are two biosynthetic pathways, the mevalonate pathway and the non-mevalonate pathway or the MEP/DOXP pathway, for the terpenoid building blocks: isopentenyl diphosphate (IPP) and dimethylallyl diphosphate (DMAPP). The action of prenyltransferases then generates higher-order building blocks: geranyl diphosphate (GPP), farsenyl diphosphate (FPP), and geranylgeranyl diphosphate (GGPP), which are the precursors of monoterpenoids (C10), sesquiterpenoids (C15), and diterpenoids (C20), respectively. Condensation of these building blocks gives rise to the precursors of sterols (C30) and carotenoids (C40). The MEP/DOXP pathway is absent in higher animals and fungi, but in green plants the MEP/DOXP and mevalonate pathways co-exist in separate cellular compartments. The MEP/DOXP pathway, operating in the plastids, is responsible for the formation of essential oil monoterpenes and linalyl acetate, some sesquiterpenes, diterpenes, and carotenoids and phytol. The mevalonate pathway, operating in the cytosol, gives rise to triterpenes, sterols, and most sesquiterpenes.

C5 isoprenoid biosynthesis, non-mevalonate pathway (module M00096, partly present):
(1) D-Glyceraldehyde 3-phosphate + Pyruvate <=> 1-Deoxy-D-xylulose 5-phosphate. Pyruvate + D-Glyceraldehyde 3-phosphate <=> 1-Deoxy-D-xylulose 5-phosphate + CO2 (R05636, EC 2.2.1.7). Catalysed by 1-deoxy-D-xylulose-5-phosphate synthase: dxs (CKCBHOJB_01464).
(2) 1-Deoxy-D-xylulose 5-phosphate => 2-C-Methyl-D-erythritol 4-phosphate. 2-C-Methyl-D-erythritol 4-phosphate + NADP+ <=> 1-Deoxy-D-xylulose 5-phosphate + NADPH + H+ (R05688, EC 1.1.1.267). Catalysed by 1-deoxy-D-xylulose-5-phosphate reductoisomerase: dxr (CKCBHOJB_02032).
(3) 2-C-Methyl-D-erythritol 4-phosphate => 4-(Cytidine 5'-diphospho)-2-C-methyl-D-erythritol. 2-C-Methyl-D-erythritol 4-phosphate + CTP <=> 4-(Cytidine 5'-diphospho)-2-C-methyl-D-erythritol + Diphosphate (R05633, EC 2.7.7.60). Catalysed by 2-C-methyl-D-erythritol 4-phosphate cytidylyltransferase: ispD (CKCBHOJB_01942).
(4) 4-(Cytidine 5'-diphospho)-2-C-methyl-D-erythritol => 2-Phospho-4-(cytidine 5'-diphospho)-2-C-methyl-D-erythritol. 4-(Cytidine 5'-diphospho)-2-C-methyl-D-erythritol + ATP <=> 2-Phospho-4-(cytidine 5'-diphospho)-2-C-methyl-D-erythritol + ADP (R05634, EC 2.7.1.148). Catalysed by 4-diphosphocytidyl-2-C-methyl-D-erythritol kinase: ispE (CKCBHOJB_00569).
(5) 2-Phospho-4-(cytidine 5'-diphospho)-2-C-methyl-D-erythritol => 2-C-Methyl-D-erythritol 2,4-cyclodiphosphate. 2-Phospho-4-(cytidine 5'-diphospho)-2-C-methyl-D-erythritol <=> 2-C-Methyl-D-erythritol 2,4-cyclodiphosphate + CMP (R05637, EC 4.6.1.12). Catalysed by 2-C-methyl-D-erythritol 2,4-cyclodiphosphate synthase: ispF (CKCBHOJB_01943).
(6) 2-C-Methyl-D-erythritol 2,4-cyclodiphosphate => 1-Hydroxy-2-methyl-2-butenyl 4-diphosphate. 2-C-Methyl-D-erythritol 2,4-cyclodiphosphate + 2 Reduced ferredoxin <=> 1-Hydroxy-2-methyl-2-butenyl 4-diphosphate + H2O + 2 Oxidized ferredoxin (R08689, EC 1.17.7.1). Catalysed by (E)-4-hydroxy-3-methylbut-2-enyl-diphosphate synthase: ispG (CKCBHOJB_00807). Alternatively: 1-Hydroxy-2-methyl-2-butenyl 4-diphosphate + H2O + Oxidized flavodoxin <=> 2-C-Methyl-D-erythritol 2,4-cyclodiphosphate + Reduced flavodoxin (R10859, EC 1.17.7.3). Catalysed by (E)-4-hydroxy-3-methylbut-2-enyl-diphosphate synthase: ispG.
(7) 1-Hydroxy-2-methyl-2-butenyl 4-diphosphate => Isopentenyl diphosphate. 1-Hydroxy-2-methyl-2-butenyl 4-diphosphate + 2 Reduced ferredoxin + 2 H+ <=> Isopentenyl diphosphate + 2 Oxidized ferredoxin + H2O (R05884, EC 1.17.7.4). Catalysed by 4-hydroxy-3-methylbut-2-en-1-yl diphosphate reductase: ispH (CKCBHOJB_01468).
(8) Isopentenyl diphosphate <=> Dimethylallyl diphosphate. Reaction R01123.

C10-C20 isoprenoid biosynthesis, bacteria (module M00364, partly present):
(1) Dimethylallyl diphosphate + Isopentenyl diphosphate => Geranyl diphosphate. Dimethylallyl diphosphate + Isopentenyl diphosphate <=> Diphosphate + Geranyl diphosphate (R01658, EC 2.5.1.1). Catalysed by farnesyl diphosphate synthase: ispA (CKCBHOJB_01465).
(2) Geranyl diphosphate + Isopentenyl diphosphate => trans,trans-Farnesyl diphosphate. Geranyl diphosphate + Isopentenyl diphosphate <=> Diphosphate + trans,trans-Farnesyl diphosphate (R02003, EC 2.5.1.10). Catalysed by farnesyl diphosphate synthase: ispA.
(3) trans,trans-Farnesyl diphosphate + Isopentenyl diphosphate => Geranylgeranyl diphosphate. Reaction R02061.

Further reactions:
Acetyl-CoA <=> Acetoacetyl-CoA. 2 Acetyl-CoA <=> CoA + Acetoacetyl-CoA (R00238, EC 2.3.1.9). Catalysed by acetyl-CoA C-acetyltransferase: bktB (CKCBHOJB_02207), fadA_1 (CKCBHOJB_02269), pcaF_2 (CKCBHOJB_03123), thlA (CKCBHOJB_03204).
trans-Anhydromevalonate 5-phosphate => Isopentenyl phosphate. trans-Anhydromevalonate 5-phosphate <=> Isopentenyl phosphate + CO2 (R12895, EC 4.1.1.126). Catalysed by flavin prenyltransferase: ubiX (CKCBHOJB_03501).
1-Hydroxy-2-methyl-2-butenyl 4-diphosphate => Dimethylallyl diphosphate. Dimethylallyl diphosphate + 2 Oxidized ferredoxin + H2O <=> 1-Hydroxy-2-methyl-2-butenyl 4-diphosphate + 2 Reduced ferredoxin + 2 H+ (R08210, EC 1.17.7.4). Catalysed by 4-hydroxy-3-methylbut-2-en-1-yl diphosphate reductase: ispH.
trans,trans-Farnesyl diphosphate => di-trans,poly-cis-Undecaprenyl diphosphate. trans,trans-Farnesyl diphosphate + 8 Isopentenyl diphosphate <=> di-trans,poly-cis-Undecaprenyl diphosphate + 8 Diphosphate (R06447, EC 2.5.1.31). Catalysed by undecaprenyl diphosphate synthase: uppS (CKCBHOJB_02030).
trans,trans-Farnesyl diphosphate => all-trans-Octaprenyl diphosphate. trans,trans-Farnesyl diphosphate + 5 Isopentenyl diphosphate <=> all-trans-Octaprenyl diphosphate + 5 Diphosphate (R09248, EC 2.5.1.90). Catalysed by octaprenyl-diphosphate synthase: ispB_1 (CKCBHOJB_00016), ispB_2 (CKCBHOJB_02648).
S-Farnesyl protein => Protein C-terminal S-farnesyl-L-cysteine. S-Farnesyl protein + H2O <=> Protein C-terminal S-farnesyl-L-cysteine + Peptide (R09845, EC 3.4.24.84). Catalysed by STE24 endopeptidase: htpX_3 (CKCBHOJB_01640).
